ROS detoxification in Desmospora sp 8437
Subsystem of AGORA2 Desmospora sp 8437, a genome-scale metabolic model of Desmospora sp 8437, version 2.01. It holds 3 reactions and 7 genes.

1. Superoxide Dismutase (SPODM), EC 1.15.1.1
   2 proton + 2 superoxide → Hydrogen peroxide + O2  (cytosol)
   Genes: HMPREF9374_RS08485 or HMPREF9374_RS19025 or HMPREF9374_RS08180
   KEGG R00275; MetaNetX MNXR104498

2. hydrogen peroxide reductase (thioredoxin) (THIORDXi), EC 1.11.1.7
   Hydrogen peroxide + Reduced thioredoxin → 2 Water + Oxidized thioredoxin  (cytosol)
   Genes: HMPREF9374_RS13020 or HMPREF9374_RS00175
   MetaNetX MNXR84323

3. Hydrogen-Peroxide:Hydrogen-Peroxide Oxidoreductase Ec:1.11.1.6 (r0010)
   2 Hydrogen peroxide → 2 Water + O2  (cytosol)
   Genes: HMPREF9374_RS03520 or HMPREF9374_RS01950
   MetaNetX MNXR1045

Genes: HMPREF9374_RS08485, HMPREF9374_RS19025, HMPREF9374_RS08180, HMPREF9374_RS13020, HMPREF9374_RS00175, HMPREF9374_RS03520, HMPREF9374_RS01950